Organism: Nicotiana attenuata

Inferred computationally, by protein orthology, from the curated rice pathway; names of forms and residue numbers follow that pathway's proteins.

Steps:

1. (-)-(4S)-limonene synthase
Equation: GPP -> (-)-limonene + PPi
Location: plastid stroma
Catalysed by: Homologues of exostosin family protein (LOC_OS01G01780.1), (4S)-limonene synthase activity (EC 4.2.3.16)
Where:
  GPP = geranyl diphosphate
  (-)-limonene = (4S)-limonene
  Homologues of exostosin family protein (LOC_OS01G01780.1) = any of LOC109234119, LOC109244421

Genes (2): LOC109234119, LOC109244421

Name of the pathway: Oleoresin monoterpene volatiles biosynthesis
Plant Reactome R-NAT-1119593; GO: monoterpene biosynthetic process (GO:0043693)

Part of: Secondary metabolism